UDP-alpha-D-glucuronate biosynthesis in Defluviicoccus vanus

Class: Nucleotide-sugar biosynthesis. Proteins placed by automatic annotation (unreviewed entries).

Sub-pathway: UDP-alpha-D-glucuronate from UDP-alpha-D-glucose
Step 1 of 1: UDP-glucose 6-dehydrogenase (EC 1.1.1.22). Genes: HQ394_12395 (A0A7H1N2P9)
  UDP-alpha-D-glucose + 2 NAD(+) + H2O = UDP-alpha-D-glucuronate + 2 NADH + 3 H(+) [RHEA:23596]
